# Riboflavin metabolism - Vescimonas fastidiosa
KEGG pathway vfa00740
Organism: Vescimonas fastidiosa (Prokaryotes > Bacteria > Clostridia > Vescimonas)
Projected from a reference pathway through KEGG orthologs, so not all of it need apply to this organism.
Class: Metabolism > Metabolism of cofactors and vitamins

[Reactions]
- Riboflavin => FMN. ATP + Riboflavin <=> ADP + FMN (R00549, EC 2.7.1.26). Catalysed by riboflavin kinase / FMN adenylyltransferase: ribC (MM35RIKEN_18500).
- FMN => FAD. ATP + FMN <=> Diphosphate + FAD (R00161, EC 2.7.7.2). Catalysed by riboflavin kinase / FMN adenylyltransferase: ribC.
- Dimethylallyl diphosphate => Dimethylallyl phosphate. Dimethylallyl diphosphate + H2O <=> Dimethylallyl phosphate + Orthophosphate (R12896, EC 3.6.1.-). Catalysed by ADP-ribose diphosphatase: MM35RIKEN_19690.
- Prenol => Dimethylallyl phosphate. Prenol + ATP <=> Dimethylallyl phosphate + ADP (R12897, EC 2.7.1.-). Catalysed by hydroxyethylthiazole kinase: thiM2 (MM35RIKEN_03190).
